Organism: Pseudomonas vancouverensis. Proteins placed by automatic annotation (unreviewed entries).

Sub-pathway: 5-oxo-4,5-dihydro-2-furylacetate from catechol
Step 1 of 3: catechol 1,2-dioxygenase (EC 1.13.11.1). Genes: catA (EIY72_07925, A0A1H2MYX8)
  catechol + O2 = cis,cis-muconate + 2 H(+) [RHEA:23852]
Step 3 of 3: muconolactone Delta-isomerase (EC 5.3.3.4). Genes: catC (EIY72_07920, A0A1H2MY41)
  (S)-muconolactone = (4,5-dihydro-5-oxofuran-2-yl)-acetate [RHEA:12348]

Sub-pathway: acetyl-CoA and succinyl-CoA from 3-oxoadipate
Step 1 of 2: 3-oxoadipate CoA-transferase (EC 2.8.3.6). Genes: EIY72_08550 (A0A1H2N218), EIY72_08555 (A0A1H2N3D6), EIY72_09705 (A0A1H2NYU1), EIY72_09710 (A0A1H2NYX7), EIY72_01075 (A0A1H2P6L0), EIY72_01070 (A0A1H2P6Q4)
  3-oxoadipate + succinyl-CoA = 3-oxoadipyl-CoA + succinate [RHEA:12048]

Pathway: beta-ketoadipate pathway (aromatic compound metabolism) in Pseudomonas vancouverensis.
